Organism: Homo sapiens
Modification: phosphorylation
Evidence: text mining, prediction, high-throughput screens or automatic expansion of pathway diagrams; not curated as such by hand; the effect may be indirect

Proteins and sites reported downstream:
- PTK2: Tyr397 [REACH; PMID 32494696]; Tyr576 [REACH; PMID 32494696]

Upstream protein: ARHGEF7
Protein name: Rho guanine nucleotide exchange factor 7